# Teichoic acid biosynthesis - Erythrobacter sp. THAF29
KEGG pathway erf00552
Organism: Erythrobacter sp. THAF29 (Prokaryotes > Bacteria > Alphaproteobacteria > Erythrobacter)
Derived from the reference map by orthology, which does not show that the pathway is active here.
Class: Metabolism > Glycan biosynthesis and metabolism

Reactions:
- di-trans,poly-cis-Undecaprenyl diphosphate => di-trans,poly-cis-Undecaprenyl phosphate. di-trans,poly-cis-Undecaprenyl diphosphate + H2O <=> di-trans,poly-cis-Undecaprenyl phosphate + Orthophosphate (R05627, EC 3.6.1.27). Catalysed by undecaprenyl-diphosphatase: uppP (FIU90_03270).
